Pathway: Virion - Ebolavirus, Lyssavirus and Morbillivirus - Conger conger (European conger)
KEGG pathway ccog03265
Organism: Conger conger (European conger) (Eukaryotes > Animals > Fishes > other Teleostei)
Projected from a reference pathway through KEGG orthologs, so not all of it need apply to this organism.
Class: Genetic Information Processing > Information processing in viruses

## Genes
* 133115288: tumor necrosis factor receptor superfamily member 16-like [K02583]
* 133122989: tumor necrosis factor receptor superfamily member 16-like [K02583]
* nradd (133142248): (RefSeq) tumor necrosis factor receptor superfamily member 16 [K02583]
* 133116652: acetylcholine receptor subunit alpha [K04803]
* 133123129: acetylcholine receptor subunit alpha-like isoform X1 [K04803]
* 133107675: neural cell adhesion molecule 1-like isoform X1 [K06491]
* 133116666: neural cell adhesion molecule 2-like [K06491]
* 133124673: neural cell adhesion molecule 2-like [K06491]
* ncam1a (133132375): (RefSeq) neural cell adhesion molecule 1a isoform X1 [K06491]
